Organism: Stieleria maiorica. Proteins placed by automatic annotation (unreviewed entries).

Sub-pathway: XMP from IMP
Step 1 of 1: IMP dehydrogenase (EC 1.1.1.205). Genes: guaB (Mal15_68120, A0A5B9MR06)
  IMP + NAD(+) + H2O = XMP + NADH + H(+) [RHEA:11708]

Pathway: XMP biosynthesis via de novo pathway (purine metabolism) in Stieleria maiorica.
